Pathway: Pyruvate metabolism - Candidatus Paraluminiphilus aquimaris
KEGG pathway paqm00620
Organism: Candidatus Paraluminiphilus aquimaris (Prokaryotes > Bacteria > other Gammaproteobacteria > Paraluminiphilus)
Genes are placed on KEGG's reference pathway by orthology. The organism may not use every step.
Class: Metabolism > Carbohydrate metabolism

## Pyruvate oxidation, pyruvate => acetyl-CoA (module M00307, complete in this genome)
1. Pyruvate + Thiamin diphosphate => 2-(alpha-Hydroxyethyl)thiamine diphosphate. Pyruvate + Thiamin diphosphate <=> 2-(alpha-Hydroxyethyl)thiamine diphosphate + CO2 (R00014, EC 1.2.4.1). Catalysed by pyruvate dehydrogenase E1 component: aceE (E0F26_05525).
2. 2-(alpha-Hydroxyethyl)thiamine diphosphate + Enzyme N6-(lipoyl)lysine <=> [Dihydrolipoyllysine-residue acetyltransferase] S-acetyldihydrolipoyllysine + Thiamin diphosphate (R03270, EC 1.2.4.1). Catalysed by pyruvate dehydrogenase E1 component: aceE.
3. [Dihydrolipoyllysine-residue acetyltransferase] S-acetyldihydrolipoyllysine <=> Acetyl-CoA + Enzyme N6-(dihydrolipoyl)lysine. Acetyl-CoA + Enzyme N6-(dihydrolipoyl)lysine <=> CoA + [Dihydrolipoyllysine-residue acetyltransferase] S-acetyldihydrolipoyllysine (R02569, EC 2.3.1.12). Catalysed by pyruvate dehydrogenase E2 component (dihydrolipoyllysine-residue acetyltransferase): aceF (E0F26_05530).
* Alternative to steps 1-3: Pyruvate => Acetyl-CoA. Pyruvate + CoA + NAD+ <=> Acetyl-CoA + CO2 + NADH + H+ (R00209, EC 1.2.1.104). Catalysed by pyruvate dehydrogenase E1 component: aceE; dihydrolipoyl dehydrogenase: lpdA (E0F26_09710); pyruvate dehydrogenase E2 component (dihydrolipoyllysine-residue acetyltransferase): aceF.
4. Enzyme N6-(dihydrolipoyl)lysine <=> Enzyme N6-(lipoyl)lysine. Enzyme N6-(dihydrolipoyl)lysine + NAD+ <=> Enzyme N6-(lipoyl)lysine + NADH + H+ (R07618, EC 1.8.1.4). Catalysed by dihydrolipoyl dehydrogenase: lpdA.

## CAM (Crassulacean acid metabolism), dark (module M00168, complete in this genome)
1. Phosphoenolpyruvate + CO2 => Oxaloacetate. Orthophosphate + Oxaloacetate <=> H2O + Phosphoenolpyruvate + CO2 (R00345, EC 4.1.1.31). Catalysed by phosphoenolpyruvate carboxylase: E0F26_05535.
2. Oxaloacetate <=> (S)-Malate. (S)-Malate + NAD+ <=> Oxaloacetate + NADH + H+ (R00342, EC 1.1.1.37). Catalysed by malate dehydrogenase: E0F26_09865.

## Further reactions
* (S)-Malate <=> Pyruvate + CO2. (S)-Malate + NADP+ <=> Pyruvate + CO2 + NADPH + H+ (R00216, EC 1.1.1.40). Catalysed by malate dehydrogenase (oxaloacetate-decarboxylating)(NADP+): E0F26_01650.
* Phosphoenolpyruvate => Pyruvate. ATP + Pyruvate <=> ADP + Phosphoenolpyruvate (R00200, EC 2.7.1.40). Catalysed by pyruvate kinase: pyk (E0F26_02165).
* Acetate <=> Acetyl adenylate. ATP + Acetate <=> Diphosphate + Acetyl adenylate (R00316, EC 6.2.1.1). Catalysed by acetyl-CoA synthetase: acs (E0F26_00255), E0F26_01220.
* Acetyl adenylate <=> Acetyl-CoA. Acetyl adenylate + CoA <=> AMP + Acetyl-CoA (R00236, EC 6.2.1.1). Catalysed by acetyl-CoA synthetase: acs, E0F26_01220.
* Acetyl-CoA => Acetoacetyl-CoA. 2 Acetyl-CoA <=> CoA + Acetoacetyl-CoA (R00238, EC 2.3.1.16, 2.3.1.9). Catalysed by acetyl-CoA C-acetyltransferase: E0F26_00445, E0F26_00525, E0F26_00530, E0F26_01265, E0F26_04960, E0F26_06930, E0F26_07525, E0F26_09965, E0F26_10655.
* Acetyl-CoA => (S)-Malate. (S)-Malate + CoA <=> Acetyl-CoA + H2O + Glyoxylate (R00472, EC 2.3.3.9). Catalysed by malate synthase: E0F26_11940.
* Acetyl-CoA => Malonyl-CoA. ATP + Acetyl-CoA + HCO3- <=> ADP + Orthophosphate + Malonyl-CoA (R00742, EC 6.4.1.2). Catalysed by acetyl-CoA carboxylase, biotin carboxylase subunit: accC (E0F26_04095); acetyl-CoA carboxylase carboxyl transferase subunit alpha: E0F26_07775; acetyl-CoA carboxylase carboxyl transferase subunit beta: E0F26_08360; acetyl-CoA carboxylase biotin carboxyl carrier protein: E0F26_01555, E0F26_04090.
* Acetyl-CoA => alpha-Isopropylmalate. alpha-Isopropylmalate + CoA <=> Acetyl-CoA + 3-Methyl-2-oxobutanoic acid + H2O (R01213, EC 2.3.3.13). Catalysed by 2-isopropylmalate synthase: leuA (E0F26_02920).
* Oxaloacetate <=> Phosphoenolpyruvate. ATP + Oxaloacetate <=> ADP + Phosphoenolpyruvate + CO2 (R00341, EC 4.1.1.49). Catalysed by phosphoenolpyruvate carboxykinase (ATP): E0F26_00760.
* Phosphoenolpyruvate => Pyruvate. Nucleoside triphosphate + Pyruvate <=> NDP + Phosphoenolpyruvate (R02320, EC 2.7.1.40). Catalysed by pyruvate kinase: pyk.
* (S)-Malate <=> Fumarate. (S)-Malate <=> Fumarate + H2O (R01082, EC 4.2.1.2). Catalysed by fumarate hydratase, class I: E0F26_05635.
* (S)-Lactate => Pyruvate. (S)-Lactate + 2 Ferricytochrome c <=> Pyruvate + 2 Ferrocytochrome c + 2 H+ (R00196, EC 1.1.2.3). Catalysed by L-lactate dehydrogenase (cytochrome): E0F26_01635.
* Acetaldehyde <=> Acetyl-CoA. Acetaldehyde + CoA + NAD+ <=> Acetyl-CoA + NADH + H+ (R00228, EC 1.2.1.10). Catalysed by acetaldehyde/propanal dehydrogenase: E0F26_07470.
* Acetaldehyde <=> Acetate. Acetaldehyde + NAD+ + H2O <=> Acetate + NADH + H+ (R00710, EC 1.2.1.3). Catalysed by aldehyde dehydrogenase (NAD+): E0F26_10305.
* Ethanol <=> Acetaldehyde. Ethanol + NAD+ <=> Acetaldehyde + NADH + H+ (R00754, EC 1.1.1.1). Catalysed by S-(hydroxymethyl)glutathione dehydrogenase / alcohol dehydrogenase: E0F26_05100.
* (R)-S-Lactoylglutathione => (R)-Lactate. (R)-S-Lactoylglutathione + H2O <=> Glutathione + (R)-Lactate (R01736, EC 3.1.2.6). Catalysed by hydroxyacylglutathione hydrolase: E0F26_04205, gloB (E0F26_08980).
* (R)-S-Lactoylglutathione <=> Methylglyoxal. (R)-S-Lactoylglutathione <=> Glutathione + Methylglyoxal (R02530, EC 4.4.1.5). Catalysed by lactoylglutathione lyase: E0F26_03035.

## Modules complete in this genome
* CAM (Crassulacean acid metabolism), dark (M00168)
* Pyruvate oxidation, pyruvate => acetyl-CoA (M00307)
